One subsystem of EMBL GEMs Arthrobacter enclensis NIO 1008, a genome-scale metabolic model of Arthrobacter enclensis NIO 1008: 12 reactions and 2 genes.
The model file names no subsystems; reactions are grouped by the subsystem or pathway that their identifiers have in BiGG, VMH, KEGG or MetaCyc, so a group may be only a fragment of its pathway.

reaction | equation | compartment | EC | gene rule | PMID
FASm220 | 3 H+ + (S)-Methylmalonyl-CoA + 2 Nicotinamide adenine dinucleotide phosphate - reduced + Arachidic acid -> CO2 + Coenzyme A + H2O + 2 Nicotinamide adenine dinucleotide phosphate + Methyl behenic acid | cytosol | - | WP_058267165.1 | -
FASm240 | 3 H+ + (S)-Methylmalonyl-CoA + 2 Nicotinamide adenine dinucleotide phosphate - reduced + Methyl behenic acid -> CO2 + Coenzyme A + H2O + 2 Nicotinamide adenine dinucleotide phosphate + Dimethyl lignoceric acid | cytosol | - | WP_058267165.1 | -
FASm260 | 3 H+ + (S)-Methylmalonyl-CoA + 2 Nicotinamide adenine dinucleotide phosphate - reduced + Dimethyl lignoceric acid -> CO2 + Coenzyme A + H2O + 2 Nicotinamide adenine dinucleotide phosphate + Tri-methyl hexacosanoate | cytosol | - | WP_058267165.1 | -
FASm280 | 3 H+ + (S)-Methylmalonyl-CoA + 2 Nicotinamide adenine dinucleotide phosphate - reduced + Tri-methyl hexacosanoate -> CO2 + Coenzyme A + H2O + 2 Nicotinamide adenine dinucleotide phosphate + Tetra-methyl octacosanoate | cytosol | - | WP_058267165.1 | -
PDIMAS | 2 H+ + 2 Tetra-methyl octacosanoate + Phthiocerol A -> 2 H2O + Phthiocerol dimycocerosate A (Mtb) | cytosol | - | WP_074446923.1 | -
ARACHTA | Acyl carrier protein + Arachidyl coenzyme A <-> Coenzyme A + Eicosanoyl-ACP (n-C20:0) | cytosol | - | - | -
PREPTHS | 14 H+ + 2 Malonyl-CoA + 2 (S)-Methylmalonyl-CoA + 10 Nicotinamide adenine dinucleotide phosphate - reduced + Eicosanoyl-ACP (n-C20:0) -> 2 CO2 + 4 Coenzyme A + 5 H2O + 10 Nicotinamide adenine dinucleotide phosphate + Phthiocerol precursor bound ACP | cytosol | - | - | -
PREPHACPH | H2O + Phthiocerol precursor bound ACP -> Acyl carrier protein + H+ + Phthiocerol precursor | cytosol | - | - | -
PREPTTA | Acyl carrier protein + Phthiocerol precursor bound coenzyme A <-> Coenzyme A + Phthiocerol precursor bound ACP | cytosol | - | - | -
FACOALPREPH | ATP + Coenzyme A + Phthiocerol precursor -> AMP + Diphosphate + Phthiocerol precursor bound coenzyme A | cytosol | - | WP_074446923.1 | -
PHTHDLS | H+ + Phthiocerol precursor -> CO2 + Phthiodolone | cytosol | - | - | -
PHTHS | S-Adenosyl-L-methionine + Nicotinamide adenine dinucleotide phosphate - reduced + Phthiodolone -> S-Adenosyl-L-homocysteine + Nicotinamide adenine dinucleotide phosphate + Phthiocerol A | cytosol | - | - | -

Subsystem: Membrane Metabolism